Organism: Prunus avium

Inferred computationally, by protein orthology, from the curated rice pathway; names of forms and residue numbers follow that pathway's proteins.

Steps in order:

1. aspartate kinase
L-Asp + ATP -> L-aspartyl-4-phosphate + ADP
Location: cytosol
Catalyst: aspartate kinase, aspartate kinase activity (EC 2.7.2.4)
Where:
  L-Asp = L-aspartate(1-)
  L-aspartyl-4-phosphate = 4-phospho-L-aspartic acid
  aspartate kinase = any of CARAB-AK-LYS, Homologues of bifunctional aspartokinase/homoserine dehydrogenase (LOC_OS08G25390.1)
  Homologues of bifunctional aspartokinase/homoserine dehydrogenase (LOC_OS08G25390.1) = any of LOC110768145, Pav_sc0000582.1_g980.1.mk
Next: step 2
Leads on, in another pathway, to: aspartate-semialdehyde dehydrogenase plastidic

2. aspartate-semialdehyde dehydrogenase
L-aspartyl-4-phosphate + NADPH + H+ -> L-aspartate-semialdehyde + NADP+ + Pi
Location: cytosol
Catalyst: aspartate-semialdehyde dehydrogenase, aspartate-semialdehyde dehydrogenase (NADP+) activity (EC 1.2.1.11)
Where:
  L-aspartate-semialdehyde = L-aspartic 4-semialdehyde
  aspartate-semialdehyde dehydrogenase = any of LOC110762923, Pav_sc0000893.1_g470.1.mk
Next: step 3
Leads on, in another pathway, to: dihydrodipicolinate synthase

3. homoserine dehydrogenase
L-aspartate-semialdehyde + H+ + NAD(P)H -> homoserine + NAD(P)+
Location: cytosol
Catalyst: homoserine dehydrogenase, homoserine dehydrogenase activity (EC 1.1.1.3)
Where:
  NAD(P)H = any of NADH, NADPH
  homoserine = L-homoserine
  NAD(P)+ = any of NAD+, NADP+
  homoserine dehydrogenase = any of LOC110768129, Homologues of bifunctional aspartokinase/homoserine dehydrogenase (LOC_OS08G25390.1)
Leads on, in another pathway, to: homoserine kinase

Genes (6): CARAB-AK-LYS, LOC110762923, LOC110768129, LOC110768145, Pav_sc0000582.1_g980.1.mk, Pav_sc0000893.1_g470.1.mk

Pathway: Homoserine biosynthesis
Plant Reactome R-PAV-1119295; GO: L-homoserine biosynthetic process (GO:0009090)

Parent pathway: Amino acid biosynthesis